Organism: Gallus gallus

Inferred computationally, by protein orthology, from the curated human pathway; names of forms and residue numbers follow that pathway's proteins.

Steps, following the curated links (steps without a link are placed after those that make their inputs):

Step 1. p-PKR dimer localizes to the nucleus
Equation: p-EIF2AK2 dimer [cytosol] => p-EIF2AK2 dimer [nucleoplasm]
Where:
  p-EIF2AK2 dimer = complex of 2 p-EIF2AK2
  p-EIF2AK2: with O-phospho-L-threonine at 88, O-phospho-L-threonine at 89, O-phospho-L-threonine at 90, O4'-phospho-L-tyrosine at 101, O4'-phospho-L-tyrosine at 162, O-phospho-L-serine at 242, O-phospho-L-threonine at 255, O-phospho-L-threonine at 258, O4'-phospho-L-tyrosine at 293, O-phospho-L-threonine at 446, O-phospho-L-threonine at 451
PMID: 7737357, 7903669, 32801355, 21072047, 9521856, 24347309, 11134010, 11156368
Next: step 2

Step 2. p-PKR dimer phosphorylates SPHK1
Equation: SPHK1 + ATP => ADP + phospho-SPHK1
Compartment: nucleoplasm
Catalyst: p-EIF2AK2 dimer, protein kinase activity
Where:
  phospho-SPHK1: with O-phospho-L-serine at 225
PMID: 32801355
Next: step 3

Step 3. p-S225-SPHK1 localizes to cytosol
Equation: phospho-SPHK1 [nucleoplasm] => phospho-SPHK1 [cytosol]
PMID: 32801355

Step 4. SPHK1 binds PKR
Equation: phospho-SPHK1 + EIF2AK2 => EIF2AK2:p-SPHK1
Compartment: cytosol
Where:
  EIF2AK2:p-SPHK1 = complex of phospho-SPHK1, EIF2AK2
PMID: 32801355
Follows, from another pathway: PKC phosphorylates sphingosine kinase 1

Step 5. p-PKR dimer phosphorylates PTPN2
Equation: ATP + PTPN2 => ADP + p-PTPN2
Compartment: cytosol
Catalyst: p-EIF2AK2 dimer, protein kinase activity
Where:
  p-PTPN2: with phosphorylated residue
PMID: 16431927

Step 6. p-PKR dimer phosphorylates MKK6
Equation: 2 ATP + MAP2K6 => 2 ADP + phospho-MAP2K6
Compartment: cytosol
Catalyst: p-EIF2AK2 dimer, protein kinase activity
Where:
  phospho-MAP2K6: with O-phospho-L-serine at 207, O-phospho-L-threonine at 211
PMID: 15229216, 33808629

Step 7. p-PKR dimer phosphorylates CDK1
Equation: ATP + CDK1 => ADP + p-Y4-CDK1
Compartment: cytosol
Catalyst: p-EIF2AK2 dimer, protein kinase activity
Where:
  p-Y4-CDK1: with O4'-phospho-L-tyrosine at 4
PMID: 20395957, 11781817

Step 8. p-PKR dimer phosphorylates SNCA
Equation: ATP + SNCA => phospho-SNCA + ADP
Compartment: cytosol
Catalyst: p-EIF2AK2 dimer, protein kinase activity
Where:
  phospho-SNCA: with O-phospho-L-serine at 129
PMID: 29501855, 36712380

Step 9. NPM binds PKR
Equation: NPM1 + EIF2AK2 => NPM1:EIF2AK2
Compartment: cytosol
Where:
  NPM1:EIF2AK2 = complex of NPM1, EIF2AK2
PMID: 12882984

Step 10. PKR inhibitors bind PKR
Equation: PKR inhibitors + EIF2AK2 => EIF2AK2:PKR inhibitors
Compartment: cytosol
Where:
  PKR inhibitors = any of Sutent, luteolin
  Sutent = sunitinib [Guide to Pharmacology:5713]
  luteolin = luteolin [Guide to Pharmacology:5215]
  EIF2AK2:PKR inhibitors = complex of PKR inhibitors, EIF2AK2
PMID: 23732991, 21636578, 29170442, 37127961

Step 11. p-TARBP2 binds PKR
Equation: p-TARBP2 + EIF2AK2 => p-TARBP2:EIF2AK2
Compartment: cytosol
Where:
  p-TARBP2: with O-phospho-L-serine at 142, O-phospho-L-serine at 152, O-phospho-L-serine at 283, O-phospho-L-serine at 286
  p-TARBP2:EIF2AK2 = complex of p-TARBP2, EIF2AK2
PMID: 9034343, 34174402, 7515177, 19804757, 21294215, 21937648, 29348664, 14585331

Step 12. FA core complex:HSP70s binds PKR
Equation: FA Core Complex:HSP70s + EIF2AK2 => FA Core Complex:HSP70s:EIF2AK2
Compartment: cytosol
Where:
  FA Core Complex:HSP70s = complex of HSP70 proteins, FA Core Complex
  HSP70 proteins = any of HSPA8, HSPA2
  FA Core Complex = complex of FANCL, FAAP100, FANCB, FANCM:FAAP24, LOC107049018, FANCG, APITD1:STRA13 octamer, FANCE, FANCC, FANCA, FANCF
  FANCM:FAAP24 = complex of FANCM, FAAP24
  APITD1:STRA13 octamer = complex of 4 APITD1:STRA13
  APITD1:STRA13 = complex of Ghost homologue of STRA13, CENPS
  FA Core Complex:HSP70s:EIF2AK2 = complex of FA Core Complex:HSP70s, EIF2AK2
PMID: 11500375, 15299030, 11238103, 12397061

Step 13. PKR binds activating host RNA
Equation: Host RNA activators of PKR + 2 EIF2AK2 => EIF2AK2 dimer:Host RNA activators
Compartment: cytosol
Activators (+): MAVS [mitochondrial outer membrane]
Where:
  Host RNA activators of PKR = any of circRNA, ss-dsRNA, ssRNA, unprocessed misfolded tRNA, dsRNA duplex, snoRNA
  EIF2AK2 dimer:Host RNA activators = complex of Host RNA activators of PKR, EIF2AK2 dimer
  EIF2AK2 dimer = complex of 2 EIF2AK2
PMID: 24659800, 30770398, 27208315, 25848059, 9819388, 30174290, 11337501, 21994559, 1695551, 27269119, 35947956, 31031002, 8810342, 1373135

Step 14. IKK complex is activated by PKR
Equation: CHUK:IKBKB:IKBKG + EIF2AK2 => EIF2AK2:CHUK:IKBKB:IKBKG
Compartment: cytosol
Where:
  CHUK:IKBKB:IKBKG = complex of CWF19L1, IKBKG, IKBKB
  EIF2AK2:CHUK:IKBKB:IKBKG = complex of CWF19L1, IKBKG, IKBKB, EIF2AK2
PMID: 16600570, 11313968, 10626894, 10848580, 10648614

Step 15. Heparin binds PKR
Equation: heparin + 2 EIF2AK2 => EIF2AK2 dimer:heparin
Compartment: cytosol
Where:
  heparin = heparin [Guide to Pharmacology:4214]
  EIF2AK2 dimer:heparin = complex of heparin, EIF2AK2 dimer
PMID: 15752359, 12231563, 8661426, 21978664

Step 16. DNAJC3 binds PKR
Equation: DNAJC3 + EIF2AK2 => DNAJC3:EIF2AK2
Compartment: cytosol
Where:
  DNAJC3:EIF2AK2 = complex of DNAJC3, EIF2AK2
PMID: 8910500, 8576172, 11939789, 9920933

Step 17. ADAR1 binds PKR
Equation: ADAR1 dimer + EIF2AK2 => ADAR1 dimer:EIF2AK2
Compartment: cytosol
Where:
  ADAR1 dimer = complex of 2 ADAR
  ADAR1 dimer:EIF2AK2 = complex of ADAR1 dimer, EIF2AK2
PMID: 19733181, 7565688, 19710021, 26817845, 28167698, 17079286, 29395325, 24753571

Step 18. STAT1,STAT3 binds PKR
Equation: STAT1, STAT3 + EIF2AK2 => STAT1,STAT3:EIF2AK2
Compartment: cytosol
Where:
  STAT1, STAT3 = any of STAT3, STAT1
  STAT1,STAT3:EIF2AK2 = complex of STAT1, STAT3, EIF2AK2
PMID: 11278865, 23084476, 11350938

Step 19. DUS2 binds PKR
Equation: DUS2 + EIF2AK2 => DUS2:EIF2AK2
Compartment: cytosol
Where:
  DUS2:EIF2AK2 = complex of DUS2, EIF2AK2
PMID: 18096616

Members (31): ADAR, CDK1, CENPS, CWF19L1, DNAJC3, DUS2, EIF2AK2, FAAP100, FAAP24, FANCA, FANCB, FANCC, FANCE, FANCF, FANCG, FANCL, FANCM, HSPA2, HSPA8, IKBKB, IKBKG, LOC107049018, MAP2K6, MAVS, NPM1, PTPN2, SNCA, SPHK1, STAT1, STAT3, TARBP2

These steps make up the pathway: PKR-mediated signaling
Reactome R-GGA-9833482; GO: PKR/eIFalpha signaling (GO:0039585)

Part of: Antiviral mechanism by IFN-stimulated genes

PMID: 196217, 30770398, 24522206, 24382890, 17969452, 11232238, 21166592, 9687506, 32327570, 15752359, 34854899, 4345494, 34759908, 11134010, 17451862, 21145228, 34901029, 31755249, 24905201, 8661426